Alternate Carbon Metabolism in Flavihumibacter solisilvae 3 3
Subsystem of EMBL GEMs Flavihumibacter solisilvae 3 3, a genome-scale metabolic model of Flavihumibacter solisilvae 3 3. It holds 96 reactions and 89 genes.
The model file names no subsystems; reactions are grouped by the subsystem or pathway that their identifiers have in BiGG, VMH, KEGG or MetaCyc, so a group may be only a fragment of its pathway.

1. 5-dehydro-D-gluconate reductase, EC 1.1.1.69
   5-Dehydro-D-gluconate + H+ + NADPH <=> D-Gluconate + NADP+  (cytosol)
   Genes: WP_039140522.1

2. Gluconokinase, EC 2.7.1.12
   ATP + D-Gluconate => 6-Phospho-D-gluconate + ADP + H+  (cytosol)
   Genes: WP_052273325.1

3. Arabinose-5-phosphate isomerase, EC 5.3.1.13
   D-Ribulose 5-phosphate <=> D-Arabinose 5-phosphate  (cytosol)
   Genes: WP_039136273.1

4. Alpha-amylase
   1,4-alpha-D-glucan => Maltohexaose  (cytosol)
   Genes: WP_039136171.1

5. Maltodextrin glucosidase (maltohexaose), EC 3.2.1.20
   H2O + Maltohexaose => D-Glucose + Maltopentaose  (cytosol)
   Genes: WP_039137517.1 or WP_039141067.1

6. Xylose isomerase, EC 5.3.1.5
   D-Glucose <=> D-Fructose  (cytosol)
   Genes: WP_039138274.1

7. Hexokinase (D-fructose:ATP), EC 2.7.1.4
   ATP + D-Fructose => ADP + D-Fructose 6-phosphate + H+  (cytosol)
   Genes: WP_039135947.1 or WP_039137504.1

8. D-fructose 6-phosphate phosphatase
   D-Fructose 6-phosphate + H2O => D-Fructose + Phosphate  (cytosol)
   Genes: WP_039140722.1

9. Mannose-6-phosphate isomerase, EC 5.3.1.8
   D-Mannose 6-phosphate <=> D-Fructose 6-phosphate  (cytosol)
   Genes: WP_039140495.1 or WP_039142170.1 or WP_039142371.1

10. Maltodextrin glucosidase (maltopentaose), EC 3.2.1.74
   H2O + Maltopentaose => D-Glucose + Maltotetraose  (cytosol)
   Genes: WP_039137517.1 or WP_039141067.1

11. Maltodextrin glucosidase (maltotetraose)
   H2O + Maltotetraose => D-Glucose + Maltotriose  (cytosol)
   Genes: WP_039137517.1 or WP_039141067.1

12. Maltodextrin glucosidase (maltotriose), EC 3.2.1.20
   H2O + Maltotriose => D-Glucose + Maltose  (cytosol)
   Genes: WP_039137517.1 or WP_039141067.1

13. Maltose trehalose isomerase, EC 5.4.99.16
   Trehalose <=> Maltose  (cytosol)
   Genes: WP_039142693.1

14. Maltodextrin phosphorylase (maltoheptaose), EC 2.4.1.1
   Maltoheptaose + Phosphate <=> D-Glucose 1-phosphate + Maltohexaose  (cytosol)

15. Phosphoglucomutase, EC 5.4.2.5
   D-Glucose 1-phosphate <=> D-Glucose 6-phosphate  (cytosol)
   Genes: WP_039139771.1 or WP_039142425.1 or WP_052273394.1

16. Alpha,alpha-trehalose-phosphate synthase (UDP-forming), EC 2.4.1.15
   D-Glucose 6-phosphate + UDPglucose => H+ + Alpha,alpha'-Trehalose 6-phosphate + UDP  (cytosol)

17. Trehalose-6-phosphate hydrolase, EC 3.2.1.93
   H2O + Alpha,alpha'-Trehalose 6-phosphate => D-Glucose 6-phosphate + D-Glucose  (cytosol)
   Genes: WP_039142693.1

18. UDPglucose--hexose-1-phosphate uridylyltransferase, EC 2.7.7.12
   Alpha-D-Galactose 1-phosphate + UDPglucose <=> D-Glucose 1-phosphate + UDPgalactose  (cytosol)

19. UDPglucose 4-epimerase, EC 5.1.3.2
   UDPglucose <=> UDPgalactose  (cytosol)
   Genes: WP_039139745.1 or WP_039140534.1 or WP_039142169.1 or WP_039143373.1

20. Acetate-CoA ligase (ADP-forming), EC 6.2.1.13
   ATP + CoA + Propionate (n-C3:0) => ADP + Phosphate + Propanoyl-CoA  (cytosol)
   Genes: WP_039139400.1

21. 2-methylcitrate synthase, EC 2.3.3.5
   H2O + Oxaloacetate + Propanoyl-CoA => 2-Methylcitrate + CoA + H+  (cytosol)
   Genes: WP_039140333.1

22. 2-methylcitrate dehydratase, EC 4.2.1.79
   2-Methylcitrate => Cis-2-Methylaconitate + H2O  (cytosol)
   Genes: WP_039140331.1

23. 2-methylisocitrate dehydratase, EC 4.2.1.99
   Cis-2-Methylaconitate + H2O <=> Methylisocitrate  (cytosol)

24. Methylisocitrate lyase, EC 4.1.3.30
   Methylisocitrate <=> Pyruvate + Succinate  (cytosol)
   Genes: WP_039140388.1

25. N-acetylmuramate 6-phosphate hydrolase, EC 4.2.1.126
   N-acetylmuramate 6-phosphate + H2O => N-Acetyl-D-glucosamine 6-phosphate + D-Lactate  (cytosol)
   Genes: WP_039140788.1

26. N-acetylglucosamine-6-phosphate deacetylase, EC 3.5.1.25
   N-Acetyl-D-glucosamine 6-phosphate + H2O => Acetate + D-Glucosamine 6-phosphate  (cytosol)
   Genes: WP_039140830.1 or WP_052272756.1

27. Glucosamine-6-phosphate deaminase, EC 3.5.99.6
   D-Glucosamine 6-phosphate + H2O => D-Fructose 6-phosphate + Ammonium  (cytosol)
   Genes: WP_039139061.1 or WP_052273359.1

28. N-acetylmannosamine 6-phosphate epimerase, EC 5.1.3.9
   N-Acetyl-D-mannosamine 6-phosphate <=> N-Acetyl-D-glucosamine 6-phosphate  (cytosol)

29. N-Acetylneuraminate lyase, EC 4.1.3.3
   N-Acetylneuraminate => N-Acetyl-D-mannosamine + Pyruvate  (cytosol)
   Genes: WP_052273420.1

30. N-acetyl-D-mannosamine kinase, EC 2.7.1.60
   N-Acetyl-D-mannosamine + ATP => N-Acetyl-D-mannosamine 6-phosphate + ADP + H+  (cytosol)

31. Alcohol dehydrogenase (methanol), EC 1.1.1.244
   Methanol + NAD+ <=> Formaldehyde + H+ + NADH  (cytosol)
   Genes: WP_039137483.1

32. Alcohol dehydrogenase (butanol), EC 1.1.1, 1.1.1.-
   NAD+ + Butanol <=> Butanal + H+ + NADH  (cytosol)
   Genes: WP_039137483.1

33. Aldehyde dehydrogenase (butanal, NAD)
   Butanal + H2O + NAD+ => Butyrate (n-C4:0) + 2 H+ + NADH  (cytosol)
   Genes: WP_082037871.1

34. Altronate hydrolase, EC 4.2.1.7
   D-Altronate => 2-Dehydro-3-deoxy-D-gluconate + H2O  (cytosol)
   Genes: WP_039139029.1

35. 2-dehydro-3-deoxygluconokinase, EC 2.7.1.45
   2-Dehydro-3-deoxy-D-gluconate + ATP => 2-Dehydro-3-deoxy-D-gluconate 6-phosphate + ADP + H+  (cytosol)
   Genes: WP_039136769.1

36. L-fucose isomerase, EC 5.3.1.3
   D Arabinose <=> D-Ribulose  (cytosol)
   Genes: WP_039141798.1

37. L-arabinose isomerase, EC 5.3.1.4
   L-Arabinose <=> L-Ribulose  (cytosol)
   Genes: WP_039136115.1

38. L-ribulokinase (L-ribulose), EC 2.7.1.16
   ATP + L-Ribulose => ADP + H+ + L-Ribulose 5-phosphate  (cytosol)
   Genes: WP_039136118.1

39. L-ribulose-phosphate 4-epimerase, EC 5.1.3.4
   L-Ribulose 5-phosphate <=> D-Xylulose 5-phosphate  (cytosol)
   Genes: WP_039136116.1

40. Arginine deiminase, EC 3.5.3.6
   L-Arginine + H2O => L-Citrulline + Ammonium  (cytosol)
   Genes: WP_039142340.1

41. 3,5-cyclic-nucleotide phosphodiesterase
   H2O + Cyclic diguanosine monophosphate => H+ + 5-Phosphoguanylyl(3->5)guanosine  (cytosol)
   Genes: WP_039137869.1 or WP_039141184.1 or WP_052273000.1

42. D(-)-tartrate dehydratase, EC 4.2.1.81
   D-tartrate => H2O + Oxaloacetate  (cytosol)
   Genes: WP_039142847.1

43. Beta-fructofuranosidase, EC 3.2.1.26
   H2O + Sucrose 6-phosphate => D-Fructose + D-Glucose 6-phosphate  (cytosol)
   Genes: WP_039135972.1 or WP_082037795.1

44. D-galactose 1-phosphatase, EC 3.1.3.94
   Alpha-D-Galactose 1-phosphate + H2O => D-Galactose + Phosphate  (periplasm)
   Genes: WP_039141070.1

45. Galactarate dehydratase, EC 4.2.1.42
   D-Galactarate => 5-Dehydro-4-deoxy-D-glucarate + H2O  (cytosol)
   Genes: WP_039139029.1

46. 5-dehydro-4-deoxyglucarate aldolase, EC 4.1.2.20
   5-Dehydro-4-deoxy-D-glucarate => 2-Hydroxy-3-oxopropanoate + Pyruvate  (cytosol)

47. Hydroxypyruvate isomerase, EC 5.3.1.22
   Hydroxypyruvate <=> 2-Hydroxy-3-oxopropanoate  (cytosol)
   Genes: WP_039138949.1

48. L-galactonate oxidoreductase, EC 1.1.1.
   L-Galactonate + NAD+ => H+ + NADH + D-Tagaturonate  (cytosol)
   Genes: WP_039140523.1

49. Glucuronate isomerase (D-galacturonate), EC 5.3.1.12
   D-Galacturonate <=> D-Tagaturonate  (cytosol)
   Genes: WP_039137453.1

50. Tagaturonate reductase, EC 1.1.1.58
   D-Altronate + NAD+ <=> H+ + NADH + D-Tagaturonate  (cytosol)

51. A-galactosidase (melibiose), EC 3.2.1.22
   H2O + Melibiose => D-Galactose + D-Glucose  (cytosol)
   Genes: WP_039137517.1 or WP_039141067.1

52. Galactokinase, EC 2.7.1.6
   ATP + D-Galactose <=> ADP + Alpha-D-Galactose 1-phosphate + H+  (cytosol)
   Genes: WP_039138487.1 or WP_082038078.1

53. Glucuronate isomerase (D-glucuronate), EC 5.3.1.12
   D-Glucuronate <=> D-Fructuronate  (cytosol)
   Genes: WP_039137453.1

54. Mannonate oxidoreductase, EC 1.1.1.57
   D-Mannonate + NAD+ <=> D-Fructuronate + H+ + NADH  (cytosol)

55. Hydroxypyruvate reductase (NADH), EC 1.1.1.81
   H+ + Hydroxypyruvate + NADH => (R)-Glycerate + NAD+  (cytosol)
   Genes: WP_039136237.1 or WP_039139706.1

56. Ketoinositol reductase
   Myo-Inositol + NADP+ <=> H+ + NADPH + 2-Inosose  (cytosol)
   Genes: WP_039137875.1 or WP_039139063.1

57. B-galactosidase, EC 3.2.1.23
   H2O + Lactose => D-Galactose + D-Glucose  (cytosol)
   Genes: WP_039139549.1 or WP_039140100.1 or WP_052273167.1 or WP_082037796.1

58. B-galactosidase, EC 3.2.1.23
   H2O + Lactose => D-Galactose + D-Glucose  (periplasm)
   Genes: WP_039139549.1

59. Lyxose isomerase, EC 5.3.1.-
   L-Lyxose => L-Xylulose  (cytosol)

60. L-xylulokinase, EC 2.7.1.53
   ATP + L-Xylulose => ADP + H+ + L-Xylulose 5-phosphate  (cytosol)
   Genes: WP_039136118.1

61. L-xylulose 5-phosphate 3-epimerase, EC 5.1.3.22
   L-Xylulose 5-phosphate => L-Ribulose 5-phosphate  (cytosol)
   Genes: WP_039136116.1

62. Maltodextrin glucosidase (maltoheptaose), EC 3.2.1.20
   H2O + Maltoheptaose => D-Glucose + Maltohexaose  (cytosol)
   Genes: WP_039137517.1 or WP_039141067.1

63. Methylmalonyl-CoA mutase, EC 5.4.99.2
   Succinyl-CoA => (R)-Methylmalonyl-CoA  (cytosol)
   Genes: WP_039138234.1 and WP_039140044.1

64. Methylmalonyl-CoA epimerase, EC 5.1.99.1
   (R)-Methylmalonyl-CoA <=> (S)-Methylmalonyl-CoA  (cytosol)
   Genes: WP_039138457.1

65. Methylmalonyl-CoA decarboxylase, EC 4.1.1.9
   H+ + (S)-Methylmalonyl-CoA => CO2 + Propanoyl-CoA  (cytosol)

66. D-mannonate hydrolyase, EC 4.2.1.8
   D-Mannonate => 2-Dehydro-3-deoxy-D-gluconate + H2O  (cytosol)
   Genes: WP_082037892.1

67. Phenylacetate-CoA ligase, EC 6.2.1.30
   ATP + CoA + Phenylacetic acid => AMP + Phenylacetyl-CoA + Diphosphate  (cytosol)

68. Ring 1,2-phenylacetyl-CoA epoxidase (NADPH)
   H+ + NADPH + O2 + Phenylacetyl-CoA => H2O + NADP+ + Ring 1,2-epoxyphenylacetyl-CoA  (cytosol)
   Genes: WP_039138673.1 and WP_039138676.1 and WP_039138689.1 and WP_052272982.1 and WP_082037885.1

69. Ring 1,2-epoxyphenylacetyl-CoA isomerase (oxepin-CoA forming)
   Ring 1,2-epoxyphenylacetyl-CoA <=> 2-oxepin-2(3H)-ylideneacetyl-CoA  (cytosol)
   Genes: WP_039138672.1

70. Oxepin-CoA hydrolase/ 3-oxo-5,6-dehydrosuberyl-CoA semialdehyde dehydrogenase (NADP+)
   2-oxepin-2(3H)-ylideneacetyl-CoA + 2 H2O + NADP+ => 3-oxo-5,6-dehydrosuberyl-CoA + 2 H+ + NADPH  (cytosol)
   Genes: WP_039136194.1

71. 3-oxo-5,6-dehydrosuberyl-CoA thiolase, EC 2.3.1.223
   3-oxo-5,6-dehydrosuberyl-CoA + CoA => 2,3-dehydroadipyl-CoA + Acetyl-CoA  (cytosol)
   Genes: WP_039138440.1 and WP_039138672.1

72. 2,3-dehydroadipyl-CoA hydratase, EC 4.2.1.17
   2,3-dehydroadipyl-CoA + H2O <=> (3S)-3-Hydroxyadipyl-CoA  (cytosol)

73. 3-hydroxyadipyl-CoA dehydrogenase (NAD+), EC 1.1.1.35
   (3S)-3-Hydroxyadipyl-CoA + NAD+ <=> H+ + NADH + 3-Oxoadipyl-CoA  (cytosol)
   Genes: WP_039139449.1

74. Phosphofructokinase, EC 2.7.1.56
   ATP + D-Tagatose 6-phosphate => ADP + H+ + D-Tagatose 1,6-biphosphate  (cytosol)
   Genes: WP_039142336.1

75. Tagatose-bisphosphate aldolase, EC 4.1.2.40
   D-Tagatose 1,6-biphosphate <=> Dihydroxyacetone phosphate + Glyceraldehyde 3-phosphate  (cytosol)

76. Alkaline phosphatase, EC 3.1.3.2
   Dihydroxyacetone phosphate + H2O => Dihydroxyacetone + Phosphate  (cytosol)
   Genes: WP_072039009.1

77. Glycerol-3-phosphate dehydrogenase (NADP), EC 1.1.1.94
   Glycerol 3-phosphate + NADP+ <=> Dihydroxyacetone phosphate + H+ + NADPH  (cytosol)
   Genes: WP_039139795.1

78. Rhamnulose-1-phosphate aldolase, EC 4.1.2.19
   L-Rhamnulose 1-phosphate <=> Dihydroxyacetone phosphate + L-Lactaldehyde  (cytosol)

79. Lactaldehyde dehydrogenase, EC 1.2.1.22
   H2O + L-Lactaldehyde + NAD+ => 2 H+ + L-Lactate + NADH  (cytosol)
   Genes: WP_082037871.1

80. Lacaldehyde reductase (S-propane-1,2-diol forming), EC 1.1.1.77
   H+ + L-Lactaldehyde + NADH <=> (S)-Propane-1,2-diol + NAD+  (cytosol)
   Genes: WP_039137483.1 or WP_052273052.1

81. Phosphoglycolate phosphatase, EC 3.1.3.18
   2-Phosphoglycolate + H2O => Glycolate + Phosphate  (cytosol)
   Genes: WP_039142425.1

82. Phosphomannomutase, EC 5.4.2.8
   D-Mannose 1-phosphate <=> D-Mannose 6-phosphate  (cytosol)
   Genes: WP_039141093.1 or WP_039141802.1 or WP_039142170.1

83. Mannose 6-phosphate phosphatase
   H2O + D-Mannose 6-phosphate => D-Mannose + Phosphate  (cytosol)
   Genes: WP_039139997.1 or WP_039140722.1

84. Hexokinase (D-mannose:ATP), EC 2.7.1.7
   ATP + D-Mannose => ADP + H+ + D-Mannose 6-phosphate  (cytosol)
   Genes: WP_039137504.1

85. Phosphopentomutase 2 (deoxyribose), EC 5.4.2.7
   2-Deoxy-D-ribose 1-phosphate <=> 2-Deoxy-D-ribose 5-phosphate  (cytosol)

86. Deoxyribose-phosphate aldolase, EC 4.1.2.4
   2-Deoxy-D-ribose 5-phosphate => Acetaldehyde + Glyceraldehyde 3-phosphate  (cytosol)
   Genes: WP_039144382.1

87. Aldehyde dehydrogenase (acetaldehyde, NAD), EC 1.2.1.5
   Acetaldehyde + H2O + NAD+ => Acetate + 2 H+ + NADH  (cytosol)
   Genes: WP_039138523.1 or WP_039140143.1 or WP_039141577.1 or WP_052273052.1 or WP_082037871.1

88. L-rhamnose isomerase, EC 5.3.1.14
   L-Rhamnose <=> L-Rhamnulose  (cytosol)
   Genes: WP_039136063.1

89. Rhamnulokinase, EC 2.7.1.5
   ATP + L-Rhamnulose => ADP + H+ + L-Rhamnulose 1-phosphate  (cytosol)

90. Sucrose hydrolyzing enzyme, EC 3.2.1.48
   H2O + Sucrose => D-Fructose + D-Glucose  (cytosol)
   Genes: WP_039135972.1 or WP_082037795.1

91. Alpha,alpha-trehalase, EC 3.2.1.28
   H2O + Trehalose => 2 D-Glucose  (cytosol)
   Genes: WP_039143616.1

92. Alpha,alpha-trehalase (periplasm), EC 3.2.1.28
   H2O + Trehalose => 2 D-Glucose  (periplasm)
   Genes: WP_039143616.1

93. Xylose isomerase, EC 5.3.1.5
   D-Xylose <=> D-Xylulose  (cytosol)
   Genes: WP_039138274.1

94. Xylulokinase, EC 2.7.1.17
   ATP + D-Xylulose => ADP + H+ + D-Xylulose 5-phosphate  (cytosol)
   Genes: WP_039136118.1 or WP_039138271.1

95. Glycerol-3-phosphatase, EC 3.1.3.21
   Glycerol 3-phosphate + H2O => Glycerol + Phosphate  (cytosol)
   Genes: WP_039140722.1

96. Glycerol kinase, EC 2.7.1.30
   ATP + Glycerol => ADP + Glycerol 3-phosphate + H+  (cytosol)
   Genes: WP_039137125.1 or WP_039140488.1

Genes: WP_039140522.1, WP_039136273.1, WP_039136171.1, WP_039139400.1, WP_039140788.1, WP_052273420.1, WP_039140830.1, WP_052272756.1, WP_039137483.1, WP_039138523.1, WP_039140143.1, WP_039141577.1, WP_052273052.1, WP_082037871.1, WP_072039009.1, WP_039139029.1, WP_039141798.1, WP_039136115.1, WP_039142340.1, WP_039137869.1, WP_039141184.1, WP_052273000.1, WP_039136769.1, WP_039144382.1, WP_039142847.1, WP_039140722.1, WP_039135972.1, WP_082037795.1, WP_039139795.1, WP_039139061.1, WP_052273359.1, WP_039141070.1, WP_039140523.1, WP_039138487.1, WP_082038078.1, WP_039137517.1, WP_039141067.1, WP_039137125.1, WP_039140488.1, WP_052273325.1, WP_039137453.1, WP_039139449.1, WP_039137504.1, WP_039135947.1, WP_039138949.1, WP_039136237.1, WP_039139706.1, WP_039137875.1, WP_039139063.1, WP_039139549.1, WP_039140100.1, WP_052273167.1, WP_082037796.1, WP_039140495.1, WP_039142170.1, WP_039142371.1, WP_039140331.1, WP_039140388.1, WP_039140333.1, WP_039138457.1, WP_039138234.1, WP_039140044.1, WP_039139997.1, WP_082037892.1, WP_039142693.1, WP_039136194.1, WP_039138440.1, WP_039138672.1, WP_039138673.1, WP_039138676.1, WP_039138689.1, WP_052272982.1, WP_082037885.1, WP_039142336.1, WP_039142425.1, WP_039139771.1, WP_052273394.1, WP_039141093.1, WP_039141802.1, WP_039136118.1, WP_039136116.1, WP_039136063.1, WP_039143616.1, WP_039139745.1, WP_039140534.1, WP_039142169.1, WP_039143373.1, WP_039138274.1, WP_039138271.1